Protein lipoylation via endogenous pathway in Microcystis panniformis FACHB-1757

Class: Protein modification. Proteins placed by automatic annotation (unreviewed entries).

Sub-pathway: protein N(6)-(lipoyl)lysine from octanoyl-[acyl-carrier-protein]
Step 1 of 2: lipoyl(octanoyl) transferase (EC 2.3.1.181). Genes: lipB (VL20_3119, A0A0K1S2B5)
  octanoyl-[ACP] + L-lysyl-[protein] = N(6)-octanoyl-L-lysyl-[protein] + holo-[ACP] + H(+) [RHEA:17665]
Step 2 of 2: lipoyl synthase (EC 2.8.1.8). Genes: lipA (VL20_229, A0A0K1RU93), lipA (VL20_851, A0A0K1RW60)
  [[Fe-S] cluster scaffold protein carrying a second [4Fe-4S](2+) cluster] + N(6)-octanoyl-L-lysyl-[protein] + 2 oxidized [2Fe-2S]-[ferredoxin] + 2 S-adenosyl-L-methionine + 4 H(+) = [[Fe-S] cluster scaffold protein] + N(6)-[(R)-dihydrolipoyl]-L-lysyl-[protein] + 4 Fe(3+) + 2 hydrogen sulfide + 2 5'-deoxyadenosine + 2 L-methionine + 2 reduced [2Fe-2S]-[ferredoxin] [RHEA:16585]
